1D-myo-inositol hexakisphosphate biosynthesis III (Spirodela polyrrhiza)

Organism: Kalanchoe laxiflora
Source: KlaxifloraCyc enzyme list, placed on PMN pathways by enzyme name (computationally predicted pathway/genome database)

Identifier: PWY-4661
Synonyms: lipid-independent phytic acid biosynthesis; lipid-independent InsP6 biosynthesis; lipid-independent phytate biosynthesis; hexakisphosphate biosynthesis (lipid-independent); phytate biosynthesis
Pathway class: Phytate Biosynthesis
Linked pathways: myo-inositol -> myo-inositol biosynthesis
Evidence in the reference record: computational

Summary (from the reference record of this pathway):
General Information: Phytate (phytic acid) is the most abundant myo-inositol phosphate (hexakisphosphate) in plant cells. Phytate serves as a storage form of myo-inositol, phosphate and mineral nutrients for utilization during seed germination and seedling growth. It is deposited within single-membrane storage organelles referred to as protein bodies and is usually present as mixed complexes with minerals (K+, Mg2+, Ca2+, Fe2+, Zn2+) known as phytin [PMID 11590064, 8744268]. Up to 80% of the total seed phosphorus is stored in phytin [PMID 15700415]. Although phytate is found in large quantities in seeds, it is also present in other plant tissues and organs such as pollen, roots, tuber and turions (for review see [PMID 14568069]). The potential of phytate to form very stable complexes with mineral and proteins confers upon this molecule its notorious antinutritional properties. Humans and monogastric animals lack the hydrolytic phytases in their digestive tract. Therefore, the high concentrations of phytate in food grains and its ability to chelate mineral cations compromise mineral absorption. Undigested phytate in animal waste also contributes to eutrophication and environmental phosphorus pollution [PMID 11590064, 11906835]. Currently, little is known of the biosynthesis of phytate. There appears to be several routes of synthesis: a lipid-dependent route which uses Ins(1,4,5)P3 produced from phosphatidylinositol 4,5-biphosphate hydrolysis by phospholipase C, and a lipid-independent route relying on the phosphorylation of myo-inositol or Ins(3)P. This Pathway in Plants: To date the biosynthesis of phytate following this pathway has only been fully reported in the aquatic monocotyledonous plant Spirodela polyrhiza [PMID 8660287] and differs from that reported in the slime mould Dictyostelium discoideum (which goes via Ins(3,4,5)P3 instead of Ins(3,4,6)P3 in this pathway). The sequence of conversions from Ins(3)P1 to phytate has been evidenced by feeding radiolabeled inositol phosphates to Spirodela polyrhiza. No enzymes are available for this organism. Several enzymes have been characterized in maize where this pathway is likely to occur [PMID 15237968, 12586875, 15918884]. Ins(3)P1 can be obtained from two different routes: the conversion of glucose-6-phosphate or myo-inositol. The first reaction is performed by an Ins(3)P1 synthase (MIPS) [PMID 15237968]. The second reaction is catalyzed by a myo-inositol kinase [PMID 15918884]. The enzymes allowing the conversion of Ins(3)P1 to phytate in this pathway have not been characterized in great detail as yet. However a myo-inositol polyphosphate kinase has been detected in maize which phosphorylates Ins(3,4,5,6)P4. Unfortunately, the exact nature of the kinase activity of this enzyme is not yet know as the reaction product have not been characterized [PMID 12586875].

Reactions in order:
1. D-glucopyranose 6-phosphate => 1D-myo-inositol 3-monophosphate (EC 5.5.1.4; MYO-INOSITOL-1-PHOSPHATE-SYNTHASE-RXN)
   enzyme: inositol-3-phosphate synthase, encoded by Kalax.0696s0010, Kalax.0063s0020, Kalax.0973s0007, Kalax.0246s0006, Kalax.0042s0049, Kalax.1657s0001, Kalax.0211s0015
2. myo-inositol + ATP => H+ + 1D-myo-inositol 3-monophosphate + ADP (EC 2.7.1.64; MYO-INOSITOL-1-KINASE-RXN)
   enzyme: myo-inositol 3-kinase, encoded by Kalax.0329s0053, Kalax.0928s0002
3. 1D-myo-inositol 3-monophosphate + ATP => H+ + D-myo-inositol (3,4)-bisphosphate + ADP (RXN-7202)
   no enzyme is linked to this step in the database
   follows step 1
4. D-myo-inositol (3,4)-bisphosphate + ATP => H+ + D-myo-inositol (3,4,6)-trisphosphate + ADP (RXN-7203)
   no enzyme is linked to this step in the database
5. D-myo-inositol (3,4,6)-trisphosphate + ATP => H+ + D-myo-inositol (3,4,5,6)-tetrakisphosphate + ADP (RXN-7204)
   no enzyme is linked to this step in the database
6. D-myo-inositol (3,4,5,6)-tetrakisphosphate + ATP => H+ + D-myo-inositol 1,3,4,5,6-pentakisphosphate + ADP (EC 2.7.1.134; 2.7.1.134-RXN)
   enzyme: inositol-tetrakisphosphate 1-kinase, encoded by Kalax.0227s0015, Kalax.0198s0011, Kalax.0446s0036, Kalax.0346s0006, Kalax.0053s0135, Kalax.0564s0008, Kalax.0378s0021, Kalax.0008s0124, Kalax.0067s0064, Kalax.0365s0023
7. ATP + D-myo-inositol 1,3,4,5,6-pentakisphosphate => ADP + phytate + H+ (EC 2.7.1.158; RXN-7163)
   enzyme: inositol-1,3,4,5,6-pentakisphosphate 2-kinase, encoded by Kalax.0227s0015, Kalax.0016s0034, Kalax.0070s0036, Kalax.0041s0126, Kalax.0230s0058, Kalax.1048s0006, Kalax.0346s0006, Kalax.0255s0009, Kalax.0028s0109, Kalax.0008s0124

Genes (26): Kalax.0696s0010, Kalax.0063s0020, Kalax.0973s0007, Kalax.0246s0006, Kalax.0042s0049, Kalax.1657s0001, Kalax.0211s0015, Kalax.0329s0053, Kalax.0928s0002, Kalax.0227s0015, Kalax.0198s0011, Kalax.0446s0036, Kalax.0346s0006, Kalax.0053s0135, Kalax.0564s0008, Kalax.0378s0021, Kalax.0008s0124, Kalax.0067s0064, Kalax.0365s0023, Kalax.0016s0034, Kalax.0070s0036, Kalax.0041s0126, Kalax.0230s0058, Kalax.1048s0006, Kalax.0255s0009, Kalax.0028s0109
